Organism: Mus musculus (translated from human by orthology)

Regulation collected from pathway and interaction resources:
1. Mapk1 (Mitogen-activated protein kinase 1) acts on [this gene product] [SIGNOR, iPTMnet; PMID 22028470]
2. Signalling regulators without a cited paper, each acts on [this gene product]: Nek2 [PhosphoPoint]
3. Phosphorylation at Ser101 by Mapk1 [PhosphoSite, SIGNOR; PMID 22028470]
4. Binding partners, no direction known: Cass4 [HuRI, IntAct; PMID 31413325, 32296183]; Cdc42 [HINT, HPRD, HuRI, IntAct, Lit-BM-17, SPIKE; PMID 10490598, 11035016, 31478661, 20936779, 21988832, 25416956, 32296183]; Nme7 [HuRI, IntAct; PMID 25416956, 32296183]; Rhoq [HPRD, Lit-BM-17; PMID 10490598]

Target: Cdc42ep2
Identifier: Q8JZX9
Protein name: Cdc42 effector protein 2